L-proline biosynthesis in Pseudooceanicola lipolyticus

Class: Amino-acid biosynthesis. Proteins placed by automatic annotation (unreviewed entries).

Sub-pathway: L-glutamate 5-semialdehyde from L-glutamate
Step 2 of 2: glutamate-5-semialdehyde dehydrogenase (EC 1.2.1.41). Genes: proA (CVM52_10265, A0A2M8J1V4)
  L-glutamate 5-semialdehyde + phosphate + NADP(+) = L-glutamyl 5-phosphate + NADPH + H(+) [RHEA:19541]

Sub-pathway: L-proline from L-glutamate 5-semialdehyde
Step 1 of 1: pyrroline-5-carboxylate reductase (EC 1.5.1.2). Genes: proC (CVM52_15820, A0A2M8IYU7)
  L-proline + NADP(+) = (S)-1-pyrroline-5-carboxylate + NADPH + 2 H(+) [RHEA:14109]
  L-proline + NAD(+) = (S)-1-pyrroline-5-carboxylate + NADH + 2 H(+) [RHEA:14105]
